NAD Metabolism in Gilvimarinus polysaccharolyticus YN3
Subsystem of EMBL GEMs Gilvimarinus polysaccharolyticus YN3, a genome-scale metabolic model of Gilvimarinus polysaccharolyticus YN3. It holds 4 reactions and 3 genes.
The model file names no subsystems; reactions are grouped by the subsystem or pathway that their identifiers have in BiGG, VMH, KEGG or MetaCyc, so a group may be only a fragment of its pathway.

1. Nicotinate-mononucleotide adenylyltransferase (NADS2), EC 6.3.5.1
   ATP + Deamino-NAD+ + L-Glutamine + H2O -> AMP + L-Glutamate + H+ + NAD+ + Diphosphate  (cytosol)
   Genes: WP_049721181.1

2. Nicotinamide ribonucleotide phosphohydrolase (NMNHYD), EC 3.1.3.5
   H2O + NMN -> Phosphate + N Ribosylnicotinamide C11H15N2O5  (cytosol)
   Genes: WP_049721703.1 or WP_049722106.1

3. Nicotinate D-ribonucleotide synthase (ATP) (NICRNS), EC 2.7.1.173
   ATP + Nicotinate D-ribonucleoside -> ADP + H+ + Nicotinate D-ribonucleotide  (cytosol)
   Genes: WP_049721703.1 or WP_049722106.1

4. 5'-nucleotidase (NT5C), EC 3.1.3.5
   H2O + Nicotinate D-ribonucleotide -> Phosphate + Nicotinate D-ribonucleoside  (cytosol)